Putative Transporters in Tatumella citrea DSM 13699
Subsystem of EMBL GEMs Tatumella citrea DSM 13699, a genome-scale metabolic model of Tatumella citrea DSM 13699. It holds 6 reactions and 2 genes.
The model file names no subsystems; reactions are grouped by the subsystem or pathway that their identifiers have in BiGG, VMH, KEGG or MetaCyc, so a group may be only a fragment of its pathway.

- Cyanate [extracellular space] + H+ [extracellular space] → Cyanate [cytosol] + H+ [cytosol]. Cyanate transport via proton symport, encoded by WP_087489809.1.
- D-Galactarate [extracellular space] + H+ [extracellular space] ⇌ D-Galactarate [cytosol] + H+ [cytosol]. D-galactarte transport via proton symport, reversible, encoded by WP_087489152.1.
- D-Glucarate [extracellular space] + H+ [extracellular space] ⇌ D-Glucarate [cytosol] + H+ [cytosol]. D-glucarate transport via proton symport, reversible, encoded by WP_087489152.1.
- 3-hydroxycinnamic acid [extracellular space] + H+ [extracellular space] ⇌ 3-hydroxycinnamic acid [cytosol] + H+ [cytosol]. 3-hydroxycinnamic acid transport via proton symport, reversible, no gene assigned.
- 3-(3-hydroxy-phenyl)propionate [extracellular space] + H+ [extracellular space] ⇌ 3-(3-hydroxy-phenyl)propionate [cytosol] + H+ [cytosol]. 3-(3-hydroxyphenyl)propionate transport via proton symport, reversible, no gene assigned.
- H+ [extracellular space] + Phenylpropanoate [extracellular space] ⇌ H+ [cytosol] + Phenylpropanoate [cytosol]. 3-phenylpropionate transport via proton symport, reversible, no gene assigned.